Amino Acid Metabolism in Nitrosomonas cryotolerans ATCC 49181
Subsystem of EMBL GEMs Nitrosomonas cryotolerans ATCC 49181, a genome-scale metabolic model of Nitrosomonas cryotolerans ATCC 49181. It holds 4 reactions and 2 genes.
The model file names no subsystems; reactions are grouped by the subsystem or pathway that their identifiers have in BiGG, VMH, KEGG or MetaCyc, so a group may be only a fragment of its pathway.

- L-Alanine + H2O + NAD+ → H+ + NADH + Ammonium + Pyruvate in the cytosol. L-alanine dehydrogenase (EC 1.4.1.1), encoded by WP_028462312.1.
- L-Aspartate 4-semialdehyde + H+ + NADPH + Putrescine → H2O + NADP+ + Carboxyspermidine in the cytosol. Carboxyspermidine dehydrogenase (EC 1.5.1.43), no gene assigned.
- H+ + Carboxyspermidine → CO2 + Spermidine in the cytosol. Carboxynorspermidine decarboxylase (EC 4.1.1.96), no gene assigned.
- N2-Acetyl-L-ornithine + L-Glutamate ⇌ N-Acetyl-L-glutamate + Ornithine in the cytosol. Ornithine transacetylase (EC 2.3.1.35), encoded by WP_028462259.1.